Pathway: Pentose and glucuronate interconversions - Halarcobacter anaerophilus
KEGG pathway aana00040
Organism: Halarcobacter anaerophilus (Prokaryotes > Bacteria > Campylobacterota > Halarcobacter)
The steps and any description are KEGG's general ones. This genome's genes are matched to them by orthology.
Class: Metabolism > Carbohydrate metabolism

Reactions:
UDP-glucose <=> UDP-glucuronate. UDP-glucose + H2O + 2 NAD+ <=> UDP-glucuronate + 2 NADH + 2 H+ (R00286, EC 1.1.1.22). Catalysed by UDPglucose 6-dehydrogenase: AANAER_2054, AANAER_2790.
D-Glucose 1-phosphate => UDP-glucose. UTP + D-Glucose 1-phosphate <=> Diphosphate + UDP-glucose (R00289, EC 2.7.7.9). Catalysed by UTP--glucose-1-phosphate uridylyltransferase: galU (AANAER_2352).
2,5-Dioxopentanoate => 2-Oxoglutarate. 2,5-Dioxopentanoate + NADP+ + H2O <=> 2-Oxoglutarate + NADPH + H+ (R00264, EC 1.2.1.26). Catalysed by 2,5-dioxopentanoate dehydrogenase: AANAER_1615.
D-Ribulose 5-phosphate <=> D-Xylulose 5-phosphate (R01529, EC 5.1.3.1). Catalysed by ribulose-phosphate 3-epimerase: rpe (AANAER_1943).
D-Ribulose 1-phosphate <=> Glycerone phosphate + Glycolaldehyde (R12696, EC 4.1.2.17). Catalysed by L-fuculose-phosphate aldolase: AANAER_1712.
